Organism: Gloeocapsopsis dulcis AAB1 = 1H9. Proteins placed by automatic annotation (unreviewed entries).

Sub-pathway: cob(II)yrinate a,c-diamide from sirohydrochlorin (anaerobic route)
Step 6 of 10: cobalt-precorrin-5B (C(1))-methyltransferase (EC 2.1.1.195). Genes: cbiD (BWI75_08960, A0A6N8FUM4)
  Co-precorrin-5B + S-adenosyl-L-methionine = Co-precorrin-6A + S-adenosyl-L-homocysteine [RHEA:26285]
Step 10 of 10: cobyrinate a,c-diamide synthase (glutamine-hydrolyzing) (EC 6.3.5.11). Genes: cbiA (BWI75_15445, A0A6N8FYJ3)
  cob(II)yrinate + 2 L-glutamine + 2 ATP + 2 H2O = cob(II)yrinate a,c diamide + 2 L-glutamate + 2 ADP + 2 phosphate + 2 H(+) [RHEA:26289]

Sub-pathway: adenosylcobalamin from cob(II)yrinate a,c-diamide
Step 5 of 7: adenosylcobinamide-phosphate guanylyltransferase (EC 2.7.7.62); adenosylcobinamide kinase (EC 2.7.1.156). Genes: BWI75_00770 (A0A6N8FQK3)
  adenosylcob(III)inamide phosphate + GTP + H(+) = adenosylcob(III)inamide-GDP + diphosphate [RHEA:22712]
  adenosylcob(III)inamide + GTP = adenosylcob(III)inamide phosphate + GDP + H(+) [RHEA:15765]
  adenosylcob(III)inamide + ATP = adenosylcob(III)inamide phosphate + ADP + H(+) [RHEA:15769]
Step 7 of 7: adenosylcobinamide-GDP ribazoletransferase (EC 2.7.8.26). Genes: cobS (BWI75_15090, A0A6N8FX17)
  alpha-ribazole + adenosylcob(III)inamide-GDP = adenosylcob(III)alamin + GMP + H(+) [RHEA:16049]
  alpha-ribazole 5'-phosphate + adenosylcob(III)inamide-GDP = adenosylcob(III)alamin 5'-phosphate + GMP + H(+) [RHEA:23560]

Not placed at a step:
Member: threonine-phosphate decarboxylase (EC 4.1.1.81). Genes: BWI75_02440 (A0A6N8FSS9)
  O-phospho-L-threonine + H(+) = (R)-1-aminopropan-2-yl phosphate + CO2 [RHEA:11492]
Member: tRNA (guanine(46)-N(7))-methyltransferase (EC 2.1.1.33). Genes: BWI75_04295 (A0A6N8FQW8), BWI75_12425 (A0A6N8FVM7)
  guanosine(46) in tRNA + S-adenosyl-L-methionine = N(7)-methylguanosine(46) in tRNA + S-adenosyl-L-homocysteine [RHEA:42708]
Other members. Genes: cobD (BWI75_03420, A0A6N8FQF4), BWI75_00635 (A0A6N8FRC9), BWI75_02490 (A0A6N8FSU3), BWI75_12430 (A0A6N8FWH5), BWI75_13465 (A0A6N8FWS7), BWI75_15500 (A0A6N8FXA2), BWI75_15770 (A0A6N8FYA7), cobQ (BWI75_17425, A0A6N8FYY5)

Pathway: adenosylcobalamin biosynthesis (cofactor biosynthesis) in Gloeocapsopsis dulcis AAB1 = 1H9.
